# Phosphotransferase system (PTS) - Bacillus megaterium NBRC 15308 = ATCC 14581
KEGG pathway bmeg02060
Organism: Bacillus megaterium NBRC 15308 = ATCC 14581 (Prokaryotes > Bacteria > Bacilli > Priestia)
The steps and any description are KEGG's general ones. This genome's genes are matched to them by orthology.
Class: Environmental Information Processing > Membrane transport

[Interactions and regulation (reference wiring, genes placed by orthology)]
  ptsI activates ptsH by phosphorylation.
  ptsH activates crr, nagE, ptbA/BG04_3177 [scrA]/BG04_932 [scrA], BG04_269 [bglF], the complex of treP + crr, the complex of celB/BG04_3303 [celB] + licB/BG04_3302 [celA] + BG04_3064 [celC]/BG04_3307 [celC], mtlA, the complex of BG04_3881 [levG] + BG04_3880 [levF] + levE + BG04_3878 [levD], the complex of BG04_130 [gatB]/BG04_131 [gatB] + BG04_129 [gatC] + BG04_132 [gatA], the complex of BG04_3313 [ulaA] + BG04_3312 [ulaB] and ptsG by phosphorylation.
  crr is linked to D-Glucose 6-phosphate (relation type not given).
  ptsG is linked to D-Glucose 6-phosphate (relation type not given).
  nagE is linked to N-Acetyl-D-glucosamine 6-phosphate (relation type not given).
  crr is linked to Maltose 6'-phosphate/D-Glucose 6-phosphate (relation type not given).
  The complex of BG04_3881 [levG] + BG04_3880 [levF] + levE + BG04_3878 [levD] is linked to D-Fructose 1-phosphate (relation type not given).
  BG04_269 [bglF] is linked to Arbutin 6-phosphate/Salicin 6-phosphate (relation type not given).
  ptbA/BG04_3177 [scrA]/BG04_932 [scrA] is linked to Sucrose 6-phosphate (relation type not given).
  crr is linked to Arbutin 6-phosphate/Salicin 6-phosphate/6-Phospho-beta-D-glucosyl-(1,4)-D-glucose (relation type not given).
  crr is linked to N-Acetylmuramic acid 6-phosphate (relation type not given).
  The complex of treP + crr is linked to alpha,alpha'-Trehalose 6-phosphate (relation type not given).
  The complex of BG04_130 [gatB]/BG04_131 [gatB] + BG04_129 [gatC] + BG04_132 [gatA] is linked to Galactitol 1-phosphate (relation type not given).
  mtlA is linked to D-Mannitol 1-phosphate (relation type not given).
  The complex of BG04_3313 [ulaA] + BG04_3312 [ulaB] is linked to L-Ascorbate 6-phosphate (relation type not given).
  The complex of celB/BG04_3303 [celB] + licB/BG04_3302 [celA] + BG04_3064 [celC]/BG04_3307 [celC] is linked to N,N'-Diacetylchitobiose 6'-phosphate/6-Phospho-beta-D-glucosyl-(1,4)-D-glucose (relation type not given).
  ptsH activates fruA by phosphorylation.
  D-Glucose is linked to crr (relation type not given).
  pfkB is linked to beta-D-Fructose 1,6-bisphosphate (relation type not given).
  N-Acetyl-D-glucosamine is linked to nagE (relation type not given).
  Maltose/D-Glucose is linked to crr (relation type not given).
  D-Glucose/D-Glucoside is linked to ptsG (relation type not given).
  D-Fructose is linked to the complex of BG04_3881 [levG] + BG04_3880 [levF] + levE + BG04_3878 [levD] (relation type not given).
  Sucrose is linked to ptbA/BG04_3177 [scrA]/BG04_932 [scrA] (relation type not given).
  Arbutin/Salicin is linked to BG04_269 [bglF] (relation type not given).
  Arbutin/Salicin/Cellobiose is linked to crr (relation type not given).
  alpha,alpha-Trehalose is linked to the complex of treP + crr (relation type not given).
  N-Acetylmuramate is linked to crr (relation type not given).
  Galactitol is linked to the complex of BG04_130 [gatB]/BG04_131 [gatB] + BG04_129 [gatC] + BG04_132 [gatA] (relation type not given).
  Mannitol is linked to mtlA (relation type not given).
  Ascorbate is linked to the complex of BG04_3313 [ulaA] + BG04_3312 [ulaB] (relation type not given).
  Cellobiose/Chitobiose is linked to the complex of celB/BG04_3303 [celB] + licB/BG04_3302 [celA] + BG04_3064 [celC]/BG04_3307 [celC] (relation type not given).

[Genes]
  ptsI (BG04_3598): phosphoenolpyruvate-protein phosphotransferase [K08483; EC 2.7.3.9]
  ptsH (BG04_3597): phosphocarrier protein HPr [K02784]
  ptsG (BG04_3596): PTS system glucose-specific EIICBA component [K20118; EC 2.7.1.199]
  crr (BG04_934): glucose-specific phosphotransferase enzyme IIA component [K02777; EC 2.7.1.-]
  nagE (BG04_3478): PTS system, N-acetylglucosamine-specific IIBC component [K02804; EC 2.7.1.193]
  BG04_2212: PTS system, glucose-like IIB component domain protein [K20108; EC 2.7.1.208]
  BG04_3177: phosphotransferase system, EIIB family protein [K02810; EC 2.7.1.211]
  ptbA (BG04_633): PTS system, glucose subfamily, IIA component domain protein [K02810; EC 2.7.1.211]
  BG04_932: PTS system, sucrose-specific IIBC component [K02810; EC 2.7.1.211]
  BG04_269: PTS system, beta-glucoside-specific IIABC component family protein [K02757; EC 2.7.1.-]
  treP (BG04_3248): PTS system, trehalose-specific IIBC component [K02819; EC 2.7.1.201]
  mtlA (BG04_2474): PTS system mannitol-specific EIICBA component [K02800; EC 2.7.1.197]
  BG04_3064: PTS system, Lactose/Cellobiose specific IIA subunit [K02759; EC 2.7.1.196, 2.7.1.205]
  BG04_3307: PTS system, Lactose/Cellobiose specific IIA subunit [K02759; EC 2.7.1.196, 2.7.1.205]
  licB (BG04_3062): lichenan-specific phosphotransferase enzyme IIB component [K02760; EC 2.7.1.196, 2.7.1.205]
  BG04_3302: PTS system, Lactose/Cellobiose specific IIB subunit [K02760; EC 2.7.1.196, 2.7.1.205]
  licB (BG04_5218): lichenan-specific phosphotransferase enzyme IIB component [K02760; EC 2.7.1.196, 2.7.1.205]
  celB (BG04_3063): PTS system, cellobiose-specific IIC component [K02761]
  BG04_3303: PTS system, lactose/cellobiose IIC component family protein [K02761]
  celB (BG04_5217): PTS system, cellobiose-specific IIC component [K02761]
  BG04_3878: PTS system, mannose/fructose/sorbose family, IIA component domain protein [K11194; EC 2.7.1.202]
  levE (BG04_3879): fructose-specific phosphotransferase enzyme IIB component [K11195; EC 2.7.1.202]
  BG04_3880: PTS system, mannose/fructose/sorbose, IIC component family protein [K11196]
  BG04_3881: PTS system, mannose/fructose/sorbose, IID component family protein [K02771]
  BG04_132: phosphoenolpyruvate-dependent sugar phosphotransferase system, EIIA 2 family protein [K02773; EC 2.7.1.200]
  BG04_130: PTS system, Lactose/Cellobiose specific IIB subunit [K02774; EC 2.7.1.200]
  BG04_131: PTS system, Lactose/Cellobiose specific IIB subunit [K02774; EC 2.7.1.200]
  BG04_129: PTS system, galactitol-specific IIC component family protein [K02775]
  BG04_3312: PTS system, Lactose/Cellobiose specific IIB subunit [K02822; EC 2.7.1.194]
  BG04_3313: PTS system sugar-specific permease component family protein [K03475]
  fruA (BG04_4441): PTS system fructose-specific EIIABC component [K02770; EC 2.7.1.202]
  pfkB (BG04_4440): 1-phosphofructokinase [K00882; EC 2.7.1.56]
